Organism: Spirodela polyrhiza
Source: MapMan bin assignment (MapMan store resource 545)

Genes assigned to this bin (1):
- spipo24g0019400

MapMan bin: RNA processing > RNA modification > RNA 5'-end processing > RNA-dependent RNase P complex > component RPP29/POP4
Identifier: 16.2.1.2.4
Parent bin: RNA processing > RNA modification > RNA 5'-end processing > RNA-dependent RNase P complex
